Purine biosynthesis in Sulfuricurvum kujiense DSM 16994

Genome GCF_000183725.1 (Campylobacterota); 17 of 20 orthologous groups present.

- PurF, Glutamine phosphoribosylpyrophosphate amidotransferase (COG0034; EC 2.4.2.14): SULKU_RS01150 (WP_013459088.1, 449 aa)
- PurD, Phosphoribosylamine-glycine ligase (COG0151; EC 6.3.4.13): SULKU_RS01695 (WP_013459197.1, 422 aa)
- PurN, Folate-dependent phosphoribosylglycinamide formyltransferase (COG0299; EC 2.1.2.2): SULKU_RS00710 (WP_013459000.1, 184 aa)
- PurT, Formate-dependent phosphoribosylglycinamide formyltransferase (COG0027; EC 2.1.2.-): SULKU_RS00370 (WP_013458941.1, 387 aa)
- PurU, Formyltetrahydrofolate hydrolase (COG0788; EC 3.5.1.10): SULKU_RS05010 (WP_013459850.1, 279 aa)
- PurL1, Phosphoribosylformylglycinamidine (FGAM) synthase, synthetase domain (COG0046; EC 6.3.5.3): SULKU_RS03455 (WP_013459543.1, 737 aa)
- PurL2, Phosphoribosylformylglycinamidine (FGAM) synthase, glutamine amidotransferase domain (COG0047; EC 6.3.5.3): SULKU_RS01985 (WP_013459252.1, 224 aa)
- PurS, Phosphoribosylformylglycinamidine (FGAM) synthase, PurS subunit (COG1828; EC 6.3.5.3): SULKU_RS01990 (WP_013459253.1, 80 aa)
- PurM, Phosphoribosylaminoimidazole (AIR) synthetase (COG0150; EC 6.3.3.1): SULKU_RS00490 (WP_013458963.1, 331 aa)
- PurE, Phosphoribosylcarboxyaminoimidazole (NCAIR) mutase (COG0041; EC 5.4.99.18): SULKU_RS11040 (WP_013461052.1, 164 aa)
- PurC, Phosphoribosylaminoimidazole-succinocarboxamide (SAICAR) synthase (COG0152; EC 6.3.2.6): SULKU_RS01995 (WP_013459254.1, 236 aa)
- PurB, Adenylosuccinate lyase (COG0015; EC 4.3.2.2): SULKU_RS12835 (WP_013461399.1, 442 aa)
- PurH, Phosphoribosylaminoimidazolecarboxamide formyltransferase (AICAR transformylase) (COG0138; EC 2.1.2.3): SULKU_RS09365 (WP_013460724.1, 511 aa)
- PurA, Adenylosuccinate synthase (COG0104; EC 6.3.4.4): SULKU_RS11850 (WP_013461212.1, 415 aa)
- GuaB, IMP dehydrogenase/GMP reductase (COG0516; EC 1.1.1.205): SULKU_RS04020 (WP_013459652.1, 481 aa)
- GuaA1, GMP synthase, glutamine amidotransferase domain (COG0518; EC 6.3.5.2): SULKU_RS01685 (WP_013459195.1, 514 aa), SULKU_RS13450 (WP_013449933.1, 223 aa)
- GuaA2, GMP synthase, PP-ATPase domain/subunit (COG0519; EC 6.3.5.2): SULKU_RS01685 (WP_013459195.1, 514 aa)
Not found in this genome: PurK (COG0026), PurP (COG1759), PurO (COG3363)
